Arginine and proline metabolism - Cronobacter malonaticus LMG 23826
KEGG pathway cmj00330
Organism: Cronobacter malonaticus LMG 23826 (Prokaryotes > Bacteria > Enterobacteria > Cronobacter)
Genes are placed on KEGG's reference pathway by orthology. The organism may not use every step.
Class: Metabolism > Amino acid metabolism

[GABA biosynthesis, prokaryotes, putrescine => GABA (module M00136, complete in this genome)]
(1) Putrescine => gamma-L-Glutamylputrescine. ATP + L-Glutamate + Putrescine <=> ADP + Orthophosphate + gamma-L-Glutamylputrescine (R07414, EC 6.3.1.11). Catalysed by gamma-glutamylputrescine synthase: AFK66_001035, AFK66_010915.
(2) gamma-L-Glutamylputrescine => gamma-Glutamyl-gamma-aminobutyraldehyde. gamma-L-Glutamylputrescine + H2O + Oxygen <=> gamma-Glutamyl-gamma-aminobutyraldehyde + Ammonia + Hydrogen peroxide (R07415, EC 1.4.3.-). Catalysed by gamma-glutamylputrescine oxidase: AFK66_010935.
(3) gamma-Glutamyl-gamma-aminobutyraldehyde => 4-(L-gamma-Glutamylamino)butanoate. gamma-Glutamyl-gamma-aminobutyraldehyde + NAD+ + H2O <=> 4-(L-gamma-Glutamylamino)butanoate + NADH + H+ (R07417, EC 1.2.1.99). Catalysed by 4-(gamma-glutamylamino)butanal dehydrogenase: AFK66_010930. Alternatively: gamma-Glutamyl-gamma-aminobutyraldehyde + NADP+ + H2O <=> 4-(L-gamma-Glutamylamino)butanoate + NADPH + H+ (R07418, EC 1.2.1.99). Catalysed by 4-(gamma-glutamylamino)butanal dehydrogenase: AFK66_010930.
(4) 4-(L-gamma-Glutamylamino)butanoate => 4-Aminobutanoate. 4-(L-gamma-Glutamylamino)butanoate + H2O <=> 4-Aminobutanoate + L-Glutamate (R07419, EC 3.5.1.94). Catalysed by gamma-glutamyl-gamma-aminobutyrate hydrolase: AFK66_007010, AFK66_010920.

[Arginine succinyltransferase pathway, arginine => glutamate (module M00879, complete in this genome)]
(1) L-Arginine => N2-Succinyl-L-arginine. Succinyl-CoA + L-Arginine <=> CoA + N2-Succinyl-L-arginine (R00832, EC 2.3.1.109). Catalysed by arginine N-succinyltransferase: AFK66_011270.
(2) N2-Succinyl-L-arginine => N2-Succinyl-L-ornithine. N2-Succinyl-L-arginine + 2 H2O <=> N2-Succinyl-L-ornithine + CO2 + 2 Ammonia (R04189, EC 3.5.3.23). Catalysed by succinylarginine dihydrolase: AFK66_011260.
(3) N2-Succinyl-L-ornithine => N-Succinyl-L-glutamate 5-semialdehyde. N2-Succinyl-L-ornithine + 2-Oxoglutarate <=> N-Succinyl-L-glutamate 5-semialdehyde + L-Glutamate (R04217, EC 2.6.1.81). Catalysed by succinylornithine aminotransferase: AFK66_011275.
(4) N-Succinyl-L-glutamate 5-semialdehyde => N-Succinyl-L-glutamate. N-Succinyl-L-glutamate 5-semialdehyde + NAD+ + H2O <=> N-Succinyl-L-glutamate + NADH + H+ (R05049, EC 1.2.1.71). Catalysed by succinylglutamic semialdehyde dehydrogenase: astD (AFK66_011265).
(5) N-Succinyl-L-glutamate => L-Glutamate. N-Succinyl-L-glutamate + H2O <=> L-Glutamate + Succinate (R00411, EC 3.5.1.96). Catalysed by succinylglutamate desuccinylase: AFK66_011255.

[Polyamine biosynthesis, arginine => agmatine => putrescine => spermidine (module M00133, complete in this genome)]
(1) L-Arginine => Agmatine. L-Arginine <=> Agmatine + CO2 (R00566, EC 4.1.1.19). Catalysed by arginine decarboxylase: AFK66_003220.
(2) Agmatine => Putrescine. Agmatine + H2O <=> Putrescine + Urea (R01157, EC 3.5.3.11). Catalysed by agmatinase: AFK66_003225.
(3) New starting compound: S-Adenosyl-L-methionine => S-Adenosylmethioninamine. S-Adenosyl-L-methionine + H+ <=> S-Adenosylmethioninamine + CO2 (R00178, EC 4.1.1.50). Catalysed by S-adenosylmethionine decarboxylase: AFK66_015915.
(4) S-Adenosylmethioninamine + Putrescine => Spermidine. S-Adenosylmethioninamine + Putrescine <=> 5'-Methylthioadenosine + Spermidine (R01920, EC 2.5.1.16). Catalysed by spermidine synthase: AFK66_015910.

[Proline biosynthesis, glutamate => proline (module M00015, complete in this genome)]
(1) L-Glutamate => L-Glutamyl 5-phosphate. ATP + L-Glutamate <=> ADP + L-Glutamyl 5-phosphate (R00239, EC 2.7.2.11). Catalysed by glutamate 5-kinase: AFK66_015425.
(2) L-Glutamyl 5-phosphate => L-Glutamate 5-semialdehyde. L-Glutamate 5-semialdehyde + Orthophosphate + NADP+ <=> L-Glutamyl 5-phosphate + NADPH + H+ (R03313, EC 1.2.1.41). Catalysed by glutamate-5-semialdehyde dehydrogenase: AFK66_015420.
(3) L-Glutamate 5-semialdehyde <=> (S)-1-Pyrroline-5-carboxylate. L-Glutamate 5-semialdehyde <=> (S)-1-Pyrroline-5-carboxylate + H2O (R03314). Non-enzymatic.
(4) (S)-1-Pyrroline-5-carboxylate <=> L-Proline. L-Proline + NADP+ <=> (S)-1-Pyrroline-5-carboxylate + NADPH + H+ (R01251, EC 1.5.1.2). Catalysed by pyrroline-5-carboxylate reductase: AFK66_014935.

[Proline degradation, proline => glutamate (module M00970, complete in this genome)]
(1) L-Proline => (S)-1-Pyrroline-5-carboxylate. L-Proline + Quinone <=> (S)-1-Pyrroline-5-carboxylate + Hydroquinone (R01253, EC 1.5.5.2). Catalysed by RHH-type transcriptional regulator, proline utilization regulon repressor / proline dehydrogenase / delta 1-pyrroline-5-carboxylate dehydrogenase: putA (AFK66_012340).
(2) (S)-1-Pyrroline-5-carboxylate <=> L-Glutamate 5-semialdehyde. L-Glutamate 5-semialdehyde <=> (S)-1-Pyrroline-5-carboxylate + H2O (R03314). Non-enzymatic.
(3) L-Glutamate 5-semialdehyde => L-Glutamate. L-Glutamate 5-semialdehyde + NADP+ + H2O <=> L-Glutamate + NADPH + H+ (R13148, EC 1.2.1.88). Catalysed by RHH-type transcriptional regulator, proline utilization regulon repressor / proline dehydrogenase / delta 1-pyrroline-5-carboxylate dehydrogenase: putA.

[Further reactions]
* (S)-1-Pyrroline-5-carboxylate <=> L-Proline. L-Proline + NAD+ <=> (S)-1-Pyrroline-5-carboxylate + NADH + H+ (R01248, EC 1.5.1.2). Catalysed by pyrroline-5-carboxylate reductase: AFK66_014935.
* L-Ornithine => Putrescine. L-Ornithine <=> Putrescine + CO2 (R00670, EC 4.1.1.17). Catalysed by ornithine decarboxylase: AFK66_013685, AFK66_020640.
* 4-Aminobutyraldehyde => 4-Aminobutanoate. 4-Aminobutyraldehyde + NAD+ + H2O <=> 4-Aminobutanoate + NADH + H+ (R02549, EC 1.2.1.19). Catalysed by aminobutyraldehyde dehydrogenase: AFK66_010125.
* Putrescine => N-Acetylputrescine. Acetyl-CoA + Putrescine <=> CoA + N-Acetylputrescine (R01154, EC 2.3.1.57). Catalysed by diamine N-acetyltransferase: AFK66_009420.
* Putrescine => 4-Aminobutyraldehyde. Putrescine + 2-Oxoglutarate <=> 4-Aminobutyraldehyde + L-Glutamate (R01155, EC 2.6.1.82). Catalysed by putrescine aminotransferase: AFK66_017480.
* Spermidine => 4-Aminobutyraldehyde. Spermidine + Oxygen + H2O <=> 1,3-Diaminopropane + 4-Aminobutyraldehyde + Hydrogen peroxide (R01914, EC 1.5.99.6). Catalysed by spermidine dehydrogenase: AFK66_010080.
* Spermidine => 4-Aminobutyraldehyde. Spermidine + Acceptor + H2O <=> 1,3-Diaminopropane + 4-Aminobutyraldehyde + Reduced acceptor (R01915, EC 1.5.99.6). Catalysed by spermidine dehydrogenase: AFK66_010080.
* Creatinine => N-Methylhydantoin. Creatinine + H2O <=> N-Methylhydantoin + Ammonia (R02922, EC 3.5.4.21). Catalysed by cytosine/creatinine deaminase: AFK66_016870.
* L-Glutamate 5-semialdehyde => L-Glutamate. L-Glutamate 5-semialdehyde + NAD+ + H2O <=> L-Glutamate + NADH + H+ (R00245, EC 1.2.1.88). Catalysed by RHH-type transcriptional regulator, proline utilization regulon repressor / proline dehydrogenase / delta 1-pyrroline-5-carboxylate dehydrogenase: putA.
* (S)-1-Pyrroline-5-carboxylate => L-Glutamate. (S)-1-Pyrroline-5-carboxylate + NAD+ + 2 H2O <=> L-Glutamate + NADH + H+ (R00707, EC 1.2.1.88). Catalysed by RHH-type transcriptional regulator, proline utilization regulon repressor / proline dehydrogenase / delta 1-pyrroline-5-carboxylate dehydrogenase: putA.
* L-1-Pyrroline-3-hydroxy-5-carboxylate => Hydroxyproline. Hydroxyproline + NAD+ <=> L-1-Pyrroline-3-hydroxy-5-carboxylate + NADH + H+ (R03291, EC 1.5.1.2). Catalysed by pyrroline-5-carboxylate reductase: AFK66_014935.
* L-1-Pyrroline-3-hydroxy-5-carboxylate => Hydroxyproline. Hydroxyproline + NADP+ <=> L-1-Pyrroline-3-hydroxy-5-carboxylate + NADPH + H+ (R03293, EC 1.5.1.2). Catalysed by pyrroline-5-carboxylate reductase: AFK66_014935.
* L-4-Hydroxyglutamate semialdehyde => L-erythro-4-Hydroxyglutamate. L-erythro-4-Hydroxyglutamate + NADH + H+ <=> L-4-Hydroxyglutamate semialdehyde + NAD+ + H2O (R05051, EC 1.2.1.88). Catalysed by RHH-type transcriptional regulator, proline utilization regulon repressor / proline dehydrogenase / delta 1-pyrroline-5-carboxylate dehydrogenase: putA.
* L-erythro-4-Hydroxyglutamate => (4R)-4-Hydroxy-2-oxoglutarate. L-erythro-4-Hydroxyglutamate + 2-Oxoglutarate <=> (4R)-4-Hydroxy-2-oxoglutarate + L-Glutamate (R05052, EC 2.6.1.1). Catalysed by aspartate aminotransferase: AFK66_012600.
* L-1-Pyrroline-3-hydroxy-5-carboxylate => L-erythro-4-Hydroxyglutamate. L-1-Pyrroline-3-hydroxy-5-carboxylate + NAD+ + 2 H2O <=> L-erythro-4-Hydroxyglutamate + NADH + H+ (R04444, EC 1.2.1.88). Catalysed by RHH-type transcriptional regulator, proline utilization regulon repressor / proline dehydrogenase / delta 1-pyrroline-5-carboxylate dehydrogenase: putA.
* L-1-Pyrroline-3-hydroxy-5-carboxylate => L-erythro-4-Hydroxyglutamate. L-1-Pyrroline-3-hydroxy-5-carboxylate + NADP+ + 2 H2O <=> L-erythro-4-Hydroxyglutamate + NADPH + H+ (R04445, EC 1.2.1.88). Catalysed by RHH-type transcriptional regulator, proline utilization regulon repressor / proline dehydrogenase / delta 1-pyrroline-5-carboxylate dehydrogenase: putA.

[Compounds on the reference map, across all species]
Peptide; S-Adenosyl-L-methionine; Pyruvate; L-Glutamate; Glyoxylate; L-Arginine; L-Ornithine; Urea; Putrescine; L-Proline; Agmatine; Sarcosine; p-Coumaroyl-CoA; Creatine; Spermidine; 4-Aminobutanoate; Feruloyl-CoA; 5-Aminopentanoate; N-Carbamoylputrescine; L-Aspartate 4-semialdehyde; Nitric oxide; 4-Aminobutyraldehyde; Guanidinoacetate; Spermine; D-Proline; Creatinine; Homocarnosine; 1,3-Diaminopropane; 4-Guanidinobutanoate; N-Carbamoylsarcosine; 5-Amino-2-oxopentanoic acid; S-Adenosylmethioninamine; Hydroxyproline; L-Glutamate 5-semialdehyde; N-Acetyl-L-glutamate 5-semialdehyde; Nopaline; Phosphocreatine; N-Methylhydantoin; 4-Guanidinobutanal; N-Acetylputrescine; 4-Acetamidobutanoate; 4-Guanidinobutanamide; Phosphoguanidinoacetate; L-Glutamyl 5-phosphate; N2-Succinyl-L-arginine; Norspermidine; N2-Succinyl-L-ornithine; 1-Pyrroline-2-carboxylate; 5-Guanidino-2-oxopentanoate; (S)-1-Pyrroline-5-carboxylate; Octopine; L-1-Pyrroline-3-hydroxy-5-carboxylate; trans-3-Hydroxy-L-proline; N-Succinyl-L-glutamate; N-Succinyl-L-glutamate 5-semialdehyde; N(omega)-Hydroxyarginine; N4-Acetylaminobutanal; L-4-Hydroxyglutamate semialdehyde; L-Arginine phosphate; (4R)-4-Hydroxy-2-oxoglutarate; L-erythro-4-Hydroxyglutamate; Feruloylputrescine; gamma-L-Glutamylputrescine; gamma-Glutamyl-gamma-aminobutyraldehyde; 4-(L-gamma-Glutamylamino)butanoate; Carboxyspermidine; Carboxynorspermidine; p-Coumaroylputrescine; cis-3-Hydroxy-L-proline

[Modules complete in this genome]
* Polyamine biosynthesis, arginine => agmatine => putrescine => spermidine (M00133)
* GABA biosynthesis, prokaryotes, putrescine => GABA (M00136)
* Proline biosynthesis, glutamate => proline (M00015)
* Arginine succinyltransferase pathway, arginine => glutamate (M00879)
* Proline degradation, proline => glutamate (M00970)

[Related pathways]
* Citrate cycle (TCA cycle); Arginine biosynthesis; Alanine, aspartate and glutamate metabolism; Glycine, serine and threonine metabolism; Cysteine and methionine metabolism; Lysine degradation; beta-Alanine metabolism; D-Amino acid metabolism; Glutathione metabolism; Glyoxylate and dicarboxylate metabolism; Butanoate metabolism; Pantothenate and CoA biosynthesis
